Pathway: Efferocytosis - Sporomusa termitida
KEGG pathway sted04148
Organism: Sporomusa termitida (Prokaryotes > Bacteria > other Bacillota > Sporomusa)
Projected from a reference pathway through KEGG orthologs, so not all of it need apply to this organism.
Class: Cellular Processes > Transport and catabolism

Genes:
* hutG_3 (SPTER_07620): Formimidoylglutamase [K01476; EC 3.5.3.1]
* rocF (SPTER_37760): Arginase [K01476; EC 3.5.3.1]
* ldc (SPTER_47230): Lysine/ornithine decarboxylase [K01581; EC 4.1.1.17]
